Pyruvate metabolism - Alkaliphilus oremlandii
KEGG pathway aoe00620
Organism: Alkaliphilus oremlandii (Prokaryotes > Bacteria > Clostridia > Alkaliphilus)
Derived from the reference map by orthology, which does not show that the pathway is active here.
Class: Metabolism > Carbohydrate metabolism

## Pyruvate oxidation, pyruvate => acetyl-CoA (module M00307, complete in this genome)
Step 1: Pyruvate + Thiamin diphosphate => 2-(alpha-Hydroxyethyl)thiamine diphosphate. Reaction R00014. No gene is listed for this step.
Step 2: 2-(alpha-Hydroxyethyl)thiamine diphosphate + Enzyme N6-(lipoyl)lysine => [Dihydrolipoyllysine-residue acetyltransferase] S-acetyldihydrolipoyllysine + Thiamin diphosphate. Reaction R03270. No gene is listed for this step.
Step 3: [Dihydrolipoyllysine-residue acetyltransferase] S-acetyldihydrolipoyllysine <=> Acetyl-CoA + Enzyme N6-(dihydrolipoyl)lysine. Reaction R02569. No gene is listed for this step.
* Alternative to steps 1-3: Pyruvate => Acetyl-CoA. Pyruvate + CoA + NAD+ <=> Acetyl-CoA + CO2 + NADH + H+ (R00209, EC 1.2.1.104). Catalysed by dihydrolipoyl dehydrogenase: Clos_2147, Clos_1037, Clos_2376. Alternatively: 2 Reduced ferredoxin + Acetyl-CoA + CO2 + 2 H+ <=> 2 Oxidized ferredoxin + Pyruvate + CoA (R01196, EC 1.2.7.1, 1.2.7.11). Catalysed by 2-oxoglutarate/2-oxoacid ferredoxin oxidoreductase subunit alpha: Clos_2410, Clos_1571, Clos_2124; 2-oxoglutarate/2-oxoacid ferredoxin oxidoreductase subunit beta: Clos_2409, Clos_1570, Clos_2125; pyruvate-ferredoxin/flavodoxin oxidoreductase: Clos_0237, Clos_1953. Alternatively: Pyruvate + CoA + Oxidized flavodoxin <=> Acetyl-CoA + CO2 + Reduced flavodoxin (R10866, EC 1.2.8.1). Catalysed by pyruvate-ferredoxin/flavodoxin oxidoreductase: Clos_0237, Clos_1953.
Step 4: Enzyme N6-(dihydrolipoyl)lysine <=> Enzyme N6-(lipoyl)lysine. Enzyme N6-(dihydrolipoyl)lysine + NAD+ <=> Enzyme N6-(lipoyl)lysine + NADH + H+ (R07618, EC 1.8.1.4). Catalysed by dihydrolipoyl dehydrogenase: Clos_2147, Clos_1037, Clos_2376.

## Phosphate acetyltransferase-acetate kinase pathway, acetyl-CoA => acetate (module M00579, complete in this genome)
Step 1: Acetyl-CoA <=> Acetyl phosphate. Acetyl-CoA + Orthophosphate <=> CoA + Acetyl phosphate (R00230, EC 2.3.1.8). Catalysed by putative phosphotransacetylase: Clos_1360.
Step 2: Acetyl phosphate <=> Acetate. ATP + Acetate <=> ADP + Acetyl phosphate (R00315, EC 2.7.2.1). Catalysed by acetate kinase: Clos_1447.

## Further reactions
* Pyruvate <=> Phosphoenolpyruvate. ATP + Pyruvate + Orthophosphate <=> AMP + Phosphoenolpyruvate + Diphosphate (R00206, EC 2.7.9.1). Catalysed by pyruvate, orthophosphate dikinase: Clos_1258.
* Phosphoenolpyruvate => Pyruvate. ATP + Pyruvate <=> ADP + Phosphoenolpyruvate (R00200, EC 2.7.1.40). Catalysed by pyruvate kinase: Clos_0586.
* Acetyl-CoA => Acetoacetyl-CoA. 2 Acetyl-CoA <=> CoA + Acetoacetyl-CoA (R00238, EC 2.3.1.9). Catalysed by acetyl-CoA C-acetyltransferase: Clos_0258, Clos_0084, Clos_2444.
* Acetate <=> Acetyl-CoA. Succinyl-CoA + Acetate <=> Acetyl-CoA + Succinate (R10343, EC 2.8.3.18). Catalysed by succinyl-CoA:acetate CoA-transferase: Clos_0435.
* Acetyl-CoA => Malonyl-CoA. ATP + Acetyl-CoA + HCO3- <=> ADP + Orthophosphate + Malonyl-CoA (R00742, EC 6.4.1.2). Catalysed by acetyl-CoA carboxylase, biotin carboxylase subunit: Clos_0395; acetyl-CoA carboxylase carboxyl transferase subunit alpha: Clos_0397; acetyl-CoA carboxylase carboxyl transferase subunit beta: Clos_0396; acetyl-CoA carboxylase biotin carboxyl carrier protein: Clos_0394.
* Oxaloacetate <=> Phosphoenolpyruvate. ATP + Oxaloacetate <=> ADP + Phosphoenolpyruvate + CO2 (R00341, EC 4.1.1.49). Catalysed by phosphoenolpyruvate carboxykinase (ATP): Clos_0884.
* Phosphoenolpyruvate => Pyruvate. Nucleoside triphosphate + Pyruvate <=> NDP + Phosphoenolpyruvate (R02320, EC 2.7.1.40). Catalysed by pyruvate kinase: Clos_0586.
* Oxaloacetate => Pyruvate. Oxaloacetate + 2 Sodium cation <=> Pyruvate + CO2 + 2 Sodium cation (R12212, EC 7.2.4.2). Catalysed by oxaloacetate decarboxylase (Na+ extruding) subunit alpha: Clos_1574; carboxybiotin decarboxylase: Clos_0443.
* Acetaldehyde <=> Acetyl-CoA. Acetaldehyde + CoA + NAD+ <=> Acetyl-CoA + NADH + H+ (R00228, EC 1.2.1.10). Catalysed by acetaldehyde dehydrogenase (acetylating): Clos_2387, Clos_0801.
* Acetaldehyde <=> Acetate. Acetaldehyde + NAD+ + H2O <=> Acetate + NADH + H+ (R00710, EC 1.2.1.3). Catalysed by aldehyde dehydrogenase (NAD+): Clos_0626.
* (R)-S-Lactoylglutathione => (R)-Lactate. (R)-S-Lactoylglutathione + H2O <=> Glutathione + (R)-Lactate (R01736, EC 3.1.2.6). Catalysed by hydroxyacylglutathione hydrolase: Clos_1712.
* (R)-S-Lactoylglutathione <=> Methylglyoxal. (R)-S-Lactoylglutathione <=> Glutathione + Methylglyoxal (R02530, EC 4.4.1.5). Catalysed by lactoylglutathione lyase: Clos_2506, Clos_2737, Clos_2355.

## Other genes on the map
* Clos_0086: coenzyme
* Clos_0167: coenzyme

## Modules complete in this genome
* Phosphate acetyltransferase-acetate kinase pathway, acetyl-CoA => acetate (M00579)
* Pyruvate oxidation, pyruvate => acetyl-CoA (M00307)
